Organism: Agromyces hippuratus. Proteins placed by automatic annotation (unreviewed entries).

Sub-pathway: NH(3) and pyruvate from L-alanine
Step 1 of 1: alanine dehydrogenase (EC 1.4.1.1). Genes: BJY17_003376 (A0A852WXE5)
  L-alanine + NAD(+) + H2O = pyruvate + NH4(+) + NADH + H(+) [RHEA:18405]

Pathway: L-alanine degradation via dehydrogenase pathway (amino-acid degradation) in Agromyces hippuratus.
